Organism: Leeia aquatica. Proteins placed by automatic annotation (unreviewed entries).

Member: glycine hydroxymethyltransferase (EC 2.1.2.1). Genes: glyA (HF682_10005, A0A847S0W2), glyA (HF682_08225, A0A847S5L8)
  (6R)-5,10-methylene-5,6,7,8-tetrahydrofolate + glycine + H2O = (6S)-5,6,7,8-tetrahydrofolate + L-serine [RHEA:15481]
Member: methylenetetrahydrofolate reductase (NADH) (EC 1.5.1.54); methylenetetrahydrofolate reductase [NAD(P)H] (EC 1.5.1.20). Genes: metF (HF682_15365, A0A847SCB2)
  (6S)-5-methyl-5,6,7,8-tetrahydrofolate + NAD(+) = (6R)-5,10-methylene-5,6,7,8-tetrahydrofolate + NADH + H(+) [RHEA:19821]
Member: methylenetetrahydrofolate dehydrogenase (NADP(+)) (EC 1.5.1.5); methenyltetrahydrofolate cyclohydrolase (EC 3.5.4.9). Genes: folD (HF682_09640, A0A847SE18)
  (6R)-5,10-methylene-5,6,7,8-tetrahydrofolate + NADP(+) = (6R)-5,10-methenyltetrahydrofolate + NADPH [RHEA:22812]
  (6R)-5,10-methenyltetrahydrofolate + H2O = (6R)-10-formyltetrahydrofolate + H(+) [RHEA:23700]

Pathway: tetrahydrofolate interconversion (one-carbon metabolism) in Leeia aquatica.
